Pathway: Thiamine metabolism - Azospira oryzae
KEGG pathway dsu00730
Organism: Azospira oryzae (Prokaryotes > Bacteria > Betaproteobacteria > Azospira)
Genes are placed on KEGG's reference pathway by orthology. The organism may not use every step.
Class: Metabolism > Metabolism of cofactors and vitamins

Thiamine biosynthesis, prokaryotes, AIR (+ DXP/tyrosine) => TMP/TPP (module M00127, partly present)
(1) Sulfur-carrier protein => Adenylyl-[sulfur-carrier protein]. Reaction R07459. No gene is listed for this step.
(2) Adenylyl-[sulfur-carrier protein] => Thiocarboxy-[sulfur-carrier protein]. Reaction R07461. No gene is listed for this step.
(3) New starting compound: L-Tyrosine => Iminoglycine. Reaction R10246. No gene is listed for this step.
(4) 1-Deoxy-D-xylulose 5-phosphate + Iminoglycine + Thiocarboxy-[sulfur-carrier protein] => 2-[(2R,5Z)-2-Carboxy-4-methylthiazol-5(2H)-ylidene]ethyl phosphate. 1-Deoxy-D-xylulose 5-phosphate + Iminoglycine + Thiocarboxy-[sulfur-carrier protein] <=> 2-[(2R,5Z)-2-Carboxy-4-methylthiazol-5(2H)-ylidene]ethyl phosphate + Sulfur-carrier protein + 2 H2O (R10247, EC 2.8.1.10). Catalysed by thiazole synthase: Dsui_1014.
(5) 2-[(2R,5Z)-2-Carboxy-4-methylthiazol-5(2H)-ylidene]ethyl phosphate => 2-(2-Carboxy-4-methylthiazol-5-yl)ethyl phosphate. Reaction R09977. No gene is listed for this step.
(6) New starting compound: Aminoimidazole ribotide => 4-Amino-2-methyl-5-(phosphooxymethyl)pyrimidine. Aminoimidazole ribotide + S-Adenosyl-L-methionine <=> 4-Amino-2-methyl-5-(phosphooxymethyl)pyrimidine + 5'-Deoxyadenosine + L-Methionine + Formate + CO (R03472, EC 4.1.99.17). Catalysed by phosphomethylpyrimidine synthase: Dsui_0422.
(7) 4-Amino-2-methyl-5-(phosphooxymethyl)pyrimidine => 4-Amino-5-hydroxymethyl-2-methylpyrimidine diphosphate. ATP + 4-Amino-2-methyl-5-(phosphooxymethyl)pyrimidine <=> ADP + 4-Amino-5-hydroxymethyl-2-methylpyrimidine diphosphate (R04509, EC 2.7.4.7). Catalysed by hydroxymethylpyrimidine/phosphomethylpyrimidine kinase: Dsui_0662.
(8) 4-Amino-5-hydroxymethyl-2-methylpyrimidine diphosphate + 2-(2-Carboxy-4-methylthiazol-5-yl)ethyl phosphate => Thiamin monophosphate. 4-Amino-5-hydroxymethyl-2-methylpyrimidine diphosphate + 2-(2-Carboxy-4-methylthiazol-5-yl)ethyl phosphate <=> Thiamin monophosphate + Diphosphate + CO2 (R10712, EC 2.5.1.3). Catalysed by thiamine-phosphate pyrophosphorylase: Dsui_0663.
(9) Thiamin monophosphate => Thiamin diphosphate. ATP + Thiamin monophosphate <=> ADP + Thiamin diphosphate (R00617, EC 2.7.4.16). Catalysed by thiamine-monophosphate kinase: Dsui_0712.

Thiamine salvage pathway, HMP/HET => TMP (module M00899, partly present)
(1) 5-(2-Hydroxyethyl)-4-methylthiazole => 4-Methyl-5-(2-phosphooxyethyl)thiazole. Reaction R04448. No gene is listed for this step.
(2) New starting compound: 4-Amino-5-hydroxymethyl-2-methylpyrimidine => 4-Amino-2-methyl-5-(phosphooxymethyl)pyrimidine. ATP + 4-Amino-5-hydroxymethyl-2-methylpyrimidine <=> ADP + 4-Amino-2-methyl-5-(phosphooxymethyl)pyrimidine (R03471, EC 2.7.1.49). Catalysed by hydroxymethylpyrimidine/phosphomethylpyrimidine kinase: Dsui_0662.
(3) 4-Amino-2-methyl-5-(phosphooxymethyl)pyrimidine => 4-Amino-5-hydroxymethyl-2-methylpyrimidine diphosphate. Reaction R04509 (Dsui_0662), as in step 7 of module M00127.
(4) 4-Amino-5-hydroxymethyl-2-methylpyrimidine diphosphate + 4-Methyl-5-(2-phosphooxyethyl)thiazole => Thiamin monophosphate. 4-Amino-5-hydroxymethyl-2-methylpyrimidine diphosphate + 4-Methyl-5-(2-phosphooxyethyl)thiazole <=> Diphosphate + Thiamin monophosphate (R03223, EC 2.5.1.3). Catalysed by thiamine-phosphate pyrophosphorylase: Dsui_0663.

Further reactions
Thiamin monophosphate => Thiamine. Thiamin monophosphate + H2O <=> Thiamine + Orthophosphate (R02135, EC 3.1.3.100). Catalysed by ribosome biogenesis GTPase / thiamine phosphate phosphatase: Dsui_3225.
Thiamin diphosphate => Thiamin monophosphate. Thiamin diphosphate + H2O <=> Thiamin monophosphate + Orthophosphate (R00615, EC 3.6.1.-). Catalysed by ribosome biogenesis GTPase / thiamine phosphate phosphatase: Dsui_3225.
Thiamin diphosphate => Thiamin triphosphate. Thiamin diphosphate + ADP <=> Thiamin triphosphate + AMP (R11319, EC 2.7.4.3). Catalysed by adenylate kinase: Dsui_3262.
D-Glyceraldehyde 3-phosphate + Pyruvate => 1-Deoxy-D-xylulose 5-phosphate. Pyruvate + D-Glyceraldehyde 3-phosphate <=> 1-Deoxy-D-xylulose 5-phosphate + CO2 (R05636, EC 2.2.1.7). Catalysed by 1-deoxy-D-xylulose-5-phosphate synthase: Dsui_3510.
[Enzyme]-cysteine + L-Cysteine => [Enzyme]-S-sulfanylcysteine. [Enzyme]-cysteine + L-Cysteine <=> [Enzyme]-S-sulfanylcysteine + L-Alanine (R07460, EC 2.8.1.7). Catalysed by cysteine desulfurase: Dsui_2370, Dsui_2371.
